Organism: Zostera marina
Source: MapMan bin assignment (PLAZA 5.0)

Genes assigned to this bin (1):
- Zosma05g22530

MapMan bin: Lipid metabolism > phytosterol biosynthesis > phytosterol esterification > phospholipid:sterol acyltransferase
Identifier: 5.5.4.1
Parent bin: Lipid metabolism > phytosterol biosynthesis > phytosterol esterification
